ecHumanGEM_batch (ecModels, model): Fatty acid desaturation (even-chain)
Organism: Homo sapiens
38 reactions and 6 genes.

reaction | equation | compartment | EC | gene rule | PMID
(arm) | H+ + myristoyl-CoA + NADPH + O2 => pmet_HMR_2281 | cytosol | - | SCD or SCD5 | -
(No1) | pmet_HMR_2281 + 0.00079365 prot_O00767 => (9E)-tetradecenoyl-CoA + 2 H2O + NADP+ | cytosol | - | SCD | -
(No2) | pmet_HMR_2281 + 0.00079365 prot_Q86SK9 => (9E)-tetradecenoyl-CoA + 2 H2O + NADP+ | cytosol | - | SCD5 | -
(arm) | H+ + myristoyl-CoA + NADPH + O2 => pmet_HMR_2282 | cytosol | - | SCD or SCD5 | -
(No1) | 0.00079365 prot_O00767 + pmet_HMR_2282 => (7Z)-tetradecenoyl-CoA + 2 H2O + NADP+ | cytosol | - | SCD | -
(No2) | 0.00079365 prot_Q86SK9 + pmet_HMR_2282 => (7Z)-tetradecenoyl-CoA + 2 H2O + NADP+ | cytosol | - | SCD5 | -
(arm) | H+ + myristoyl-CoA + NADPH + O2 => pmet_HMR_2284 | cytosol | - | SCD or SCD5 | -
(No1) | 0.00079365 prot_O00767 + pmet_HMR_2284 => 5-tetradecenoyl-CoA + 2 H2O + NADP+ | cytosol | - | SCD | -
(No2) | 0.00079365 prot_Q86SK9 + pmet_HMR_2284 => 5-tetradecenoyl-CoA + 2 H2O + NADP+ | cytosol | - | SCD5 | -
(arm) | H+ + NADPH + O2 + palmitoyl-CoA => pmet_HMR_2286 | cytosol | - | SCD or SCD5 | -
(No1) | 0.00079365 prot_O00767 + pmet_HMR_2286 => 2 H2O + NADP+ + palmitoleoyl-CoA | cytosol | - | SCD | -
(No2) | 0.00079365 prot_Q86SK9 + pmet_HMR_2286 => 2 H2O + NADP+ + palmitoleoyl-CoA | cytosol | - | SCD5 | -
(arm) | H+ + NADPH + O2 + palmitoyl-CoA => pmet_HMR_2287 | cytosol | - | SCD or SCD5 | -
(No1) | 0.00079365 prot_O00767 + pmet_HMR_2287 => 7-hexadecenoyl-CoA + 2 H2O + NADP+ | cytosol | - | SCD | -
(No2) | 0.00079365 prot_Q86SK9 + pmet_HMR_2287 => 7-hexadecenoyl-CoA + 2 H2O + NADP+ | cytosol | - | SCD5 | -
(arm) | H+ + NADPH + O2 + stearoyl-CoA => pmet_HMR_2292 | cytosol | - | SCD or SCD5 | -
(No1) | 0.00079365 prot_O00767 + pmet_HMR_2292 => (13Z)-octadecenoyl-CoA + 2 H2O + NADP+ | cytosol | - | SCD | -
(No2) | 0.00079365 prot_Q86SK9 + pmet_HMR_2292 => (13Z)-octadecenoyl-CoA + 2 H2O + NADP+ | cytosol | - | SCD5 | -
(arm) | H+ + NADPH + O2 + stearoyl-CoA => pmet_HMR_2293 | cytosol | - | SCD or SCD5 | -
(No1) | 0.00079365 prot_O00767 + pmet_HMR_2293 => cis-vaccenoyl-CoA + 2 H2O + NADP+ | cytosol | - | SCD | -
(No2) | 0.00079365 prot_Q86SK9 + pmet_HMR_2293 => cis-vaccenoyl-CoA + 2 H2O + NADP+ | cytosol | - | SCD5 | -
(arm) | H+ + NADPH + O2 + stearoyl-CoA => pmet_HMR_2294 | cytosol | - | SCD or SCD5 or FADS6 | -
(No1) | 0.00079365 prot_O00767 + pmet_HMR_2294 => 2 H2O + NADP+ + oleoyl-CoA | cytosol | - | SCD | -
(arm) | H+ + NADPH + O2 + oleoyl-CoA => pmet_HMR_2359 | cytosol | - | FADS2 or FADS1 or FADS3 | -
(No1) | pmet_HMR_2359 + 0.00079365 prot_O95864 => (6Z,9Z)-octadecadienoyl-CoA + 2 H2O + NADP+ | cytosol | - | FADS2 | -
(No2) | pmet_HMR_2359 + 0.00079365 prot_O60427 => (6Z,9Z)-octadecadienoyl-CoA + 2 H2O + NADP+ | cytosol | - | FADS1 | -
(No3) | pmet_HMR_2359 + 0.00079365 prot_Q9Y5Q0 => (6Z,9Z)-octadecadienoyl-CoA + 2 H2O + NADP+ | cytosol | - | FADS3 | -
(No2) | 0.00079365 prot_Q86SK9 + pmet_HMR_2294 => 2 H2O + NADP+ + oleoyl-CoA | cytosol | - | SCD5 | -
(arm) | H+ + NADPH + O2 + stearoyl-CoA => pmet_HMR_2295 | cytosol | - | SCD or SCD5 | -
(No1) | 0.00079365 prot_O00767 + pmet_HMR_2295 => (9E)-octadecenoyl-CoA + 2 H2O + NADP+ | cytosol | - | SCD | -
(No2) | 0.00079365 prot_Q86SK9 + pmet_HMR_2295 => (9E)-octadecenoyl-CoA + 2 H2O + NADP+ | cytosol | - | SCD5 | -
(arm) | H+ + NADPH + O2 + stearoyl-CoA => pmet_HMR_2296 | cytosol | - | SCD or SCD5 | -
(No1) | 0.00079365 prot_O00767 + pmet_HMR_2296 => (7Z)-octadecenoyl-CoA + 2 H2O + NADP+ | cytosol | - | SCD | -
(No2) | 0.00079365 prot_Q86SK9 + pmet_HMR_2296 => (7Z)-octadecenoyl-CoA + 2 H2O + NADP+ | cytosol | - | SCD5 | -
(arm) | (8Z,11Z)-eicosadienoyl-CoA + H+ + NADPH + O2 => pmet_HMR_2365 | cytosol | - | FADS2 or FADS1 or FADS3 | -
(No1) | 0.00079365 prot_O95864 + pmet_HMR_2365 => (5Z,8Z,11Z)-eicosatrienoyl-CoA + 2 H2O + NADP+ | cytosol | - | FADS2 | -
(No2) | 0.00079365 prot_O60427 + pmet_HMR_2365 => (5Z,8Z,11Z)-eicosatrienoyl-CoA + 2 H2O + NADP+ | cytosol | - | FADS1 | -
(No3) | 0.00079365 prot_Q9Y5Q0 + pmet_HMR_2365 => (5Z,8Z,11Z)-eicosatrienoyl-CoA + 2 H2O + NADP+ | cytosol | - | FADS3 | -